# Solute transport > carrier-mediated transport > VIT family > iron cation transporter (VTL)

Organism: Arabidopsis thaliana
Source: MapMan bin assignment (MapMan store resource 532)

Genes assigned to this bin (5):
- AT1G21140 (Vacuolar iron transporter (VIT) family protein)
- AT1G76800 (Vacuolar iron transporter (VIT) family protein)
- AT3G43630 (Vacuolar iron transporter (VIT) family protein)
- AT3G25190 (Vacuolar iron transporter (VIT) family protein)
- AT3G43660 (Vacuolar iron transporter (VIT) family protein)

Identifier: 24.2.12.3
Parent bin: Solute transport > carrier-mediated transport > VIT family
